Organism: Desulfosporosinus fructosivorans. Proteins placed by automatic annotation (unreviewed entries).

Sub-pathway: phosphatidylglycerol from CDP-diacylglycerol
Step 1 of 2: CDP-diacylglycerol--glycerol-3-phosphate 1-phosphatidyltransferase (EC 2.7.8.5). Genes: pgsA (E4K67_26650, A0A4Z0QXD9)
  a CDP-1,2-diacyl-sn-glycerol + sn-glycerol 3-phosphate = a 1,2-diacyl-sn-glycero-3-phospho-(1'-sn-glycero-3'-phosphate) + CMP + H(+) [RHEA:12593]

Not placed at a step:
Other members. Genes: E4K67_15385 (A0A4Z0R2D2)

Pathway: phosphatidylglycerol biosynthesis (phospholipid metabolism) in Desulfosporosinus fructosivorans.
